A KEGG organism pathway
Organism: Mucilaginibacter sediminis (Prokaryotes > Bacteria > Bacteroidota > Mucilaginibacter)
The steps and any description are KEGG's general ones. This genome's genes are matched to them by orthology.
Only part of this genome's gene assignments is listed here.

Genes:
* pnp (ACFGVS_07405): polyribonucleotide nucleotidyltransferase [K00962; EC 2.7.7.8]
* dnaN (ACFGVS_25375): DNA polymerase III subunit beta [K02338; EC 2.7.7.7]
* recA (ACFGVS_16215): recombination protein RecA [K03553]

The pathway described above: Homologous recombination - Mucilaginibacter sediminis
KEGG pathway msew03440
Class: Genetic Information Processing > Replication and repair

Homologous recombination (HR) is essential for the accurate repair of DNA double-strand breaks (DSBs), potentially lethal lesions. HR takes place in the late S-G2 phase of the cell cycle and involves the generation of a single-stranded region of DNA, followed by strand invasion, formation of a Holliday junction, DNA synthesis using the intact strand as a template, branch migration and resolution. It is investigated that RecA/Rad51 family proteins play a central role. The breast cancer susceptibility protein Brca2 and the RecQ helicase BLM (Bloom syndrome mutated) are tumor suppressors that maintain genome integrity, at least in part, through HR.
